UMP biosynthesis via de novo pathway in Lepeophtheirus salmonis

Class: Pyrimidine metabolism. Proteins placed by automatic annotation (unreviewed entries).

Sub-pathway: (S)-dihydroorotate from bicarbonate
Step 2 of 3: aspartate carbamoyltransferase (EC 2.1.3.2); carbamoyl-phosphate synthase (glutamine-hydrolyzing) (EC 6.3.5.5); carbamoyl-phosphate synthase (ammonia) (EC 6.3.4.16); glutaminase (EC 3.5.1.2). Genes: LSAA_13294 (A0A7R8D5B3)
  carbamoyl phosphate + L-aspartate = N-carbamoyl-L-aspartate + phosphate + H(+) [RHEA:20013]
  hydrogencarbonate + L-glutamine + 2 ATP + H2O = carbamoyl phosphate + L-glutamate + 2 ADP + phosphate + 2 H(+) [RHEA:18633]
  hydrogencarbonate + NH4(+) + 2 ATP = carbamoyl phosphate + 2 ADP + phosphate + 2 H(+) [RHEA:18029]
  L-glutamine + H2O = L-glutamate + NH4(+) [RHEA:15889]

Sub-pathway: orotate from (S)-dihydroorotate (quinone route)
Step 1 of 1: dihydroorotate dehydrogenase (quinone) (EC 1.3.5.2). Genes: PYRD (D3PFZ5), LSAA_7471 (A0A7R8H6D1)
  (S)-dihydroorotate + a quinone = orotate + a quinol [RHEA:30187]

Sub-pathway: UMP from orotate
Step 2 of 2: orotidine-5'-phosphate decarboxylase (EC 4.1.1.23). Genes: LSAA_12626 (A0A7R8HBP1)
  orotidine 5'-phosphate + H(+) = UMP + CO2 [RHEA:11596]
